EMBL GEMs Solimonas aquatica DSM 25927: Fatty Acid Metabolism
Organism: Solimonas aquatica DSM 25927
3 reactions and 2 genes.
The model file names no subsystems; reactions are grouped by the subsystem or pathway that their identifiers have in BiGG, VMH, KEGG or MetaCyc, so a group may be only a fragment of its pathway.

1. Palmitoyl CoA desaturase  n C160CoA   n C161CoA, EC 1.14.19.1
   H+ + NADPH + O2 + Palmitoyl-CoA (n-C16:0CoA) => 2 H2O + Hexadecenoyl-CoA (n-C16:1CoA) + NADP+  (cytosol)
   Genes: WP_093288768.1

2. Stearoyl CoA desaturase  n C180CoA   n C181CoA, EC 1.14.19.1
   H+ + NADPH + O2 + Stearoyl-CoA (n-C18:0CoA) => 2 H2O + NADP+ + Octadecenoyl-CoA (n-C18:1CoA)  (cytosol)
   Genes: WP_093288319.1

3. FAS200
   3 H+ + Malonyl-CoA + 2 NADPH + Octadecanoate (n-C18:0) => CO2 + CoA + H2O + 2 NADP+ + Arachidic acid  (cytosol)

Genes: WP_093288768.1, WP_093288319.1